A KEGG organism pathway
Organism: Methylocaldum szegediense (Prokaryotes > Bacteria > other Gammaproteobacteria > Methylocaldum)
The steps and any description are KEGG's general ones. This genome's genes are matched to them by orthology.

## Genes
- MSZNOR_0849: long-chain acyl-CoA synthetase [K01897; EC 6.2.1.3]
- lcfB (MSZNOR_1158): Long-chain-fatty-acid--CoA ligase [K01897; EC 6.2.1.3]
- MSZNOR_2406: 1-acyl-sn-glycerol-3-phosphate acyltransferase [K01897; EC 6.2.1.3]
- fadD (MSZNOR_3458): long-chain-fatty-acid--CoA ligase [K01897; EC 6.2.1.3]
- sgaA (MSZNOR_1686): Serine--glyoxylate aminotransferase [K00830; EC 2.6.1.44, 2.6.1.45, 2.6.1.51]
- MSZNOR_1689: alanine-glyoxylate transaminase / serine-glyoxylate transaminase / serine-pyruvate transaminase [K00830; EC 2.6.1.44, 2.6.1.45, 2.6.1.51]
- icd (MSZNOR_4960): isocitrate dehydrogenase [K00031; EC 1.1.1.42]
- sodC (MSZNOR_3073): Superoxide dismutase [Cu-Zn] 2 [K04565; EC 1.15.1.1]
- sodB (MSZNOR_2307): superoxide dismutase (Fe) [K04564; EC 1.15.1.1]

The pathway described above: Peroxisome - Methylocaldum szegediense
KEGG pathway msze04146
Class: Cellular Processes > Transport and catabolism
